Polypeptide chain elongation in Streptomyces dysideae

Class: Protein biosynthesis. Proteins placed by automatic annotation (unreviewed entries).

Other members. Genes: efp (AQJ91_24260, A0A101UXA2)
